Organism: Streptomyces pacificus. Proteins placed by automatic annotation (unreviewed entries).

Sub-pathway: phenylpyruvate from prephenate
Step 1 of 1: prephenate dehydratase (EC 4.2.1.51). Genes: pheA (SCWH03_49520, A0A6A0B302)
  prephenate + H(+) = 3-phenylpyruvate + CO2 + H2O [RHEA:21648]

Pathway: L-phenylalanine biosynthesis (amino-acid biosynthesis) in Streptomyces pacificus.
